One subsystem of EMBL GEMs Bradyrhizobium lablabi GAS522, a genome-scale metabolic model of Bradyrhizobium lablabi GAS522: 16 reactions and 11 genes.
The model file names no subsystems; reactions are grouped by the subsystem or pathway that their identifiers have in BiGG, VMH, KEGG or MetaCyc, so a group may be only a fragment of its pathway.

1. Lysine oxygenase, EC 1.13.12.2
   L-Lysine + O2 → CO2 + H+ + H2O + 5-Aminopentanamide  (cytosol)
   Genes: WP_074830916.1

2. APENTAMAH, EC 3.5.1.30
   H2O + 5-Aminopentanamide → 5-Aminopentanoate + Ammonia  (cytosol)

3. 5-aminopentanoate:2-oxoglutarate aminotransferase, EC 2.6.1.48
   2-Oxoglutarate + 5-Aminopentanoate ⇌ L-Glutamate + 5-Oxopentanoate  (cytosol)

4. 2 aminoadipate transaminase, EC 2.6.1.39
   L-Glutamate + 2 Oxoadipate ⇌ 2-Oxoglutarate + L 2 Aminoadipate  (cytosol)

5. D Lysine2 oxoglutarate aminotransferase
   2-Oxoglutarate + D-Lysine ⇌ D-Glutamate + 6-Amino-2-oxohexanoate  (cytosol)

6. PPD2CSPp spontaneous cyclization reaction
   6-Amino-2-oxohexanoate ⇌ H2O + Delta1-Piperideine-2-carboxylate  (cytosol)

7. L PipecolateNADP 2 oxidoreductase, EC 1.5.1.21
   H+ + NADPH + Delta1-Piperideine-2-carboxylate → NADP+ + L-Pipecolate  (cytosol)
   Genes: WP_074814384.1

8. L Pipecolateoxygen 1 6 oxidoreductase, EC 1.5.3.7
   O2 + L-Pipecolate → H+ + Hydrogen peroxide + 2,3,4,5-Tetrahydropyridine-2-carboxylate  (cytosol)
   Genes: WP_074825905.1

9. AAPSAS, EC 1.2.1.31, 1.4.1.18
   H+ + H2O + 2,3,4,5-Tetrahydropyridine-2-carboxylate ⇌ L 2 Aminoadipate 6 semialdehyde  (cytosol)

10. L-aminoadipate-semialdehyde dehydrogenase (NADH), EC 1.2.1.31
   H2O + NAD+ + L 2 Aminoadipate 6 semialdehyde → 2 H+ + NADH + L 2 Aminoadipate  (cytosol)

11. Glutarate-semialdehyde:NAD+ oxidoreductase, EC 1.2.1.20
   H2O + NAD+ + 5-Oxopentanoate → 2 H+ + NADH + Glutarate  (cytosol)
   Genes: WP_074820729.1 or WP_074832427.1 or WP_079586869.1 or WP_083387651.1

12. Glutaryl-CoA synthetase, EC 6.2.1.6
   ATP + CoA + Glutarate → ADP + Phosphate + Glutaryl-CoA  (cytosol)
   Genes: WP_074821657.1

13. Glutaryl-CoA dehydrogenase (citosol), EC 1.3.99.7
   FAD + H+ + Glutaryl-CoA → Crotonoyl-CoA + CO2 + FADH2  (cytosol)
   Genes: WP_074825487.1

14. Lysine racemase, EC 5.1.1.9
   L-Lysine ⇌ D-Lysine  (cytosol)

15. 2 Oxoadipatelipoamde 2 oxidoreductase decarboxylating and acceptor succinylating, EC 1.2.4.2
   H+ + 2 Oxoadipate + Lipoamide → CO2 + S-Glutaryldihydrolipoamide  (cytosol)
   Genes: WP_074821663.1

16. Glutaryl CoAdihydrolipoamide S succinyltransferase, EC 2.3.1.61
   CoA + S-Glutaryldihydrolipoamide → Dihydrolipoamide + Glutaryl-CoA  (cytosol)
   Genes: WP_074821660.1

Genes: WP_074814384.1, WP_074821657.1, WP_074821660.1, WP_074825487.1, WP_074825905.1, WP_074830916.1, WP_074821663.1, WP_074820729.1, WP_074832427.1, WP_079586869.1, WP_083387651.1

Subsystem: Lysine metabolism